Oxidative phosphorylation in Pisaster ochraceus

Class: Energy metabolism. Proteins placed by automatic annotation (unreviewed entries).

Member: cytochrome-c oxidase (EC 7.1.1.9). Genes: COI (Q3L488)
  4 Fe(II)-[cytochrome c] + O2 + 8 H(+)(in) = 4 Fe(III)-[cytochrome c] + 2 H2O + 4 H(+)(out) [RHEA:11436]
